Organism: [Clostridium] aminophilum. Proteins placed by automatic annotation (unreviewed entries).

Sub-pathway: alpha-ribazole from 5,6-dimethylbenzimidazole
Step 1 of 2: nicotinate-nucleotide--dimethylbenzimidazole phosphoribosyltransferase (EC 2.4.2.21). Genes: SAMN04487771_100445 (A0A1I0BGG5)
  5,6-dimethylbenzimidazole + nicotinate beta-D-ribonucleotide = alpha-ribazole 5'-phosphate + nicotinate + H(+) [RHEA:11196]

Pathway: alpha-ribazole biosynthesis (nucleoside biosynthesis) in [Clostridium] aminophilum.
